Siroheme biosynthesis in Alectoria fallacina

Class: Porphyrin-containing compound metabolism. Proteins placed by automatic annotation (unreviewed entries).

Sub-pathway: sirohydrochlorin from precorrin-2
Step 1 of 1: precorrin-2 dehydrogenase (EC 1.3.1.76). Genes: MET8 (ALECFALPRED_001825, A0A8H3FGL6)
  precorrin-2 + NAD(+) = sirohydrochlorin + NADH + 2 H(+) [RHEA:15613]
